Virion - Lassa virus and SFTS virus - Pyrgilauda ruficollis (rufous-necked snowfinch)
KEGG pathway pruf03273
Organism: Pyrgilauda ruficollis (rufous-necked snowfinch) (Eukaryotes > Animals > Birds > Passeriformes)
Projected from a reference pathway through KEGG orthologs, so not all of it need apply to this organism.
Class: Genetic Information Processing > Information processing in viruses

Genes
DAG1 (121352897): dystroglycan [K06265]
TFRC (121353660): transferrin receptor protein 1 [K06503]
LAMP1 (121352618): lysosome-associated membrane glycoprotein 1 isoform X1 [K06528]
LAMP2 (121363248): lysosome-associated membrane glycoprotein 2 isoform X1 [K06528]
121358174: LOW QUALITY PROTEIN: hepatic lectin-like [K06563]
NRP2 (121356436): neuropilin 2 [K06819]
MYH11 (121350931): myosin-11 isoform X1 [K10352]
MYH10 (121354185): myosin-10 [K10352]
MYH9 (121361069): myosin-9 [K10352]
PCDH20 (121353297): protocadherin delta 1 [K16498]
PCDH1 (121355031): protocadherin delta 1 [K16498]
PCDH7 (121362122): protocadherin delta 1 [K16498]
PCDH11X (121363094): protocadherin delta 1 [K16498]
PCDH9 (121364406): protocadherin delta 1 [K16498]
